7-cyano-7-deazaguanine biosynthesis in Mangrovibacter plantisponsor

Class: Purine metabolism. Proteins placed by automatic annotation (unreviewed entries).

Member: 6-carboxytetrahydropterin synthase (EC 4.1.2.50). Genes: DES37_101257 (A0A317Q8G7)
  7,8-dihydroneopterin 3'-triphosphate + H2O = 6-carboxy-5,6,7,8-tetrahydropterin + triphosphate + acetaldehyde + 2 H(+) [RHEA:27966]
Member: 7-carboxy-7-deazaguanine synthase (EC 4.3.99.3). Genes: queE (DES37_101258, A0A317QCH9)
  6-carboxy-5,6,7,8-tetrahydropterin + H(+) = 7-carboxy-7-carbaguanine + NH4(+) [RHEA:27974]
Member: 7-cyano-7-deazaguanine synthase (EC 6.3.4.20). Genes: queC (DES37_107293, A0A317PYS0)
  7-carboxy-7-carbaguanine + NH4(+) + 2 ATP = 7-cyano-7-carbaguanine + 2 AMP + 2 diphosphate + 2 H(+) [RHEA:27982]
